O-Antigen nucleotide sugar biosynthesis - Methylobacterium sp. 4-46
KEGG pathway met00541
Organism: Methylobacterium sp. 4-46 (Prokaryotes > Bacteria > Alphaproteobacteria > Methylobacterium)
Projected from a reference pathway through KEGG orthologs, so not all of it need apply to this organism.
Class: Metabolism > Glycan biosynthesis and metabolism

[dTDP-L-Rha biosynthesis, Glc-1P => dTDP-L-Rha (module M00793, complete in this genome)]
1) D-Glucose 1-phosphate => dTDP-glucose. dTTP + D-Glucose 1-phosphate <=> Diphosphate + dTDP-glucose (R02328, EC 2.7.7.24). Catalysed by glucose-1-phosphate thymidylyltransferase: M446_1450, M446_5838.
2) dTDP-glucose => dTDP-4-oxo-6-deoxy-D-glucose. dTDP-glucose <=> dTDP-4-oxo-6-deoxy-D-glucose + H2O (R06513, EC 4.2.1.46). Catalysed by dTDP-glucose 4,6-dehydratase: M446_5836.
3) dTDP-4-oxo-6-deoxy-D-glucose <=> dTDP-4-dehydro-beta-L-rhamnose (R06514, EC 5.1.3.13). Catalysed by dTDP-4-dehydrorhamnose 3,5-epimerase: M446_4988, M446_5835.
4) dTDP-4-dehydro-beta-L-rhamnose => dTDP-L-rhamnose. dTDP-L-rhamnose + NADP+ <=> dTDP-4-dehydro-beta-L-rhamnose + NADPH + H+ (R02777, EC 1.1.1.133). Catalysed by dTDP-4-dehydrorhamnose reductase: M446_5837.

[GDP-D-Rha4N biosynthesis, Fru-6P => GDP-D-Rha4N (module M01006, complete in this genome)]
1) D-Fructose 6-phosphate => D-Mannose 6-phosphate. D-Mannose 6-phosphate <=> D-Fructose 6-phosphate (R00772, EC 5.3.1.8). Catalysed by mannose-1-phosphate guanylyltransferase / mannose-6-phosphate isomerase: M446_5186.
2) D-Mannose 6-phosphate <=> D-Mannose 1-phosphate (R01818, EC 5.4.2.8). Catalysed by phosphomannomutase / phosphoglucomutase: M446_5187.
3) D-Mannose 1-phosphate <=> GDP-mannose. GTP + D-Mannose 1-phosphate <=> Diphosphate + GDP-mannose (R00885, EC 2.7.7.13). Catalysed by mannose-1-phosphate guanylyltransferase / mannose-6-phosphate isomerase: M446_5186.
4) GDP-mannose => GDP-4-dehydro-6-deoxy-D-mannose. GDP-mannose <=> GDP-4-dehydro-6-deoxy-D-mannose + H2O (R00888, EC 4.2.1.47). Catalysed by GDPmannose 4,6-dehydratase: M446_4019, M446_5189.
5) GDP-4-dehydro-6-deoxy-D-mannose => GDP-4-amino-4,6-dideoxy-alpha-D-mannose. GDP-4-amino-4,6-dideoxy-alpha-D-mannose + 2-Oxoglutarate <=> GDP-4-dehydro-6-deoxy-D-mannose + L-Glutamate (R10460, EC 2.6.1.102). Catalysed by perosamine synthetase: M446_4033.

[GDP-D-Rha biosynthesis, GDP-Man => GDP-D-Rha (module M01018, complete in this genome)]
1) GDP-mannose => GDP-4-dehydro-6-deoxy-D-mannose. Reaction R00888 (M446_4019, M446_5189), as in step 4 of module M01006.
2) GDP-4-dehydro-6-deoxy-D-mannose => GDP-6-deoxy-D-mannose. GDP-6-deoxy-D-mannose + NAD+ <=> GDP-4-dehydro-6-deoxy-D-mannose + NADH + H+ (R03397, EC 1.1.1.281). Catalysed by GDP-4-dehydro-6-deoxy-D-mannose reductase: M446_5188. Alternatively: GDP-6-deoxy-D-mannose + NADP+ <=> GDP-4-dehydro-6-deoxy-D-mannose + NADPH + H+ (R03399, EC 1.1.1.281). Catalysed by GDP-4-dehydro-6-deoxy-D-mannose reductase: M446_5188.

[CMP-KDO biosynthesis, ribulose-5P => CMP-KDO (module M00063, partly present)]
1) D-Ribulose 5-phosphate <=> D-Arabinose 5-phosphate. D-Arabinose 5-phosphate <=> D-Ribulose 5-phosphate (R01530, EC 5.3.1.13). Catalysed by arabinose-5-phosphate isomerase: M446_1995.
2) D-Arabinose 5-phosphate => 3-Deoxy-D-manno-octulosonate 8-phosphate. 3-Deoxy-D-manno-octulosonate 8-phosphate + Orthophosphate <=> Phosphoenolpyruvate + D-Arabinose 5-phosphate + H2O (R03254, EC 2.5.1.55). Catalysed by 2-dehydro-3-deoxyphosphooctonate aldolase (KDO 8-P synthase): M446_4766.
3) 3-Deoxy-D-manno-octulosonate 8-phosphate => 3-Deoxy-D-manno-octulosonate. Reaction R03350. No gene is listed for this step.
4) 3-Deoxy-D-manno-octulosonate => CMP-3-deoxy-D-manno-octulosonate. CTP + 3-Deoxy-D-manno-octulosonate <=> Diphosphate + CMP-3-deoxy-D-manno-octulosonate (R03351, EC 2.7.7.38). Catalysed by 3-deoxy-manno-octulosonate cytidylyltransferase (CMP-KDO synthetase): M446_1619.

[Further reactions]
UDP-glucose => UDP-glucuronate. UDP-glucose + H2O + 2 NAD+ <=> UDP-glucuronate + 2 NADH + 2 H+ (R00286, EC 1.1.1.22). Catalysed by UDPglucose 6-dehydrogenase: M446_5192.
D-Glucose 1-phosphate <=> CDP-glucose. CTP + D-Glucose 1-phosphate <=> Diphosphate + CDP-glucose (R00956, EC 2.7.7.33). Catalysed by glucose-1-phosphate cytidylyltransferase: M446_4031, M446_4970.
CDP-3,6-dideoxy-D-glucose <=> CDP-3,6-dideoxy-D-mannose (R04266, EC 5.1.3.10). Catalysed by CDP-paratose 2-epimerase: M446_2077.
UDP-N-acetyl-alpha-D-glucosamine => UDP-N-acetyl-2-amino-2-deoxy-D-glucuronate. UDP-N-acetyl-alpha-D-glucosamine + 2 NAD+ + H2O <=> UDP-N-acetyl-2-amino-2-deoxy-D-glucuronate + 2 NADH + 2 H+ (R00421, EC 1.1.1.136). Catalysed by UDP-N-acetyl-D-glucosamine dehydrogenase: M446_6571.
dTDP-4-oxo-6-deoxy-D-glucose => dTDP-4-amino-4,6-dideoxy-D-galactose. dTDP-4-amino-4,6-dideoxy-D-galactose + 2-Oxoglutarate <=> dTDP-4-oxo-6-deoxy-D-glucose + L-Glutamate (R04438, EC 2.6.1.59). Catalysed by dTDP-4-amino-4,6-dideoxygalactose transaminase: M446_1623.
UDP-N-acetyl-alpha-D-glucosamine <=> UDP-N-acetyl-D-mannosamine (R00420, EC 5.1.3.14). Catalysed by UDP-N-acetylglucosamine 2-epimerase (non-hydrolysing): M446_3311.
D-Glucose 1-phosphate <=> UDP-glucose. UTP + D-Glucose 1-phosphate <=> Diphosphate + UDP-glucose (R00289, EC 2.7.7.9). Catalysed by UTP--glucose-1-phosphate uridylyltransferase: M446_1805.
N-Acetyl-alpha-D-glucosamine 1-phosphate => UDP-N-acetyl-alpha-D-glucosamine. UTP + N-Acetyl-alpha-D-glucosamine 1-phosphate <=> Diphosphate + UDP-N-acetyl-alpha-D-glucosamine (R00416, EC 2.7.7.23). Catalysed by bifunctional UDP-N-acetylglucosamine pyrophosphorylase / glucosamine-1-phosphate N-acetyltransferase: M446_5504.

[Modules complete in this genome]
dTDP-L-Rha biosynthesis, Glc-1P => dTDP-L-Rha (M00793)
GDP-D-Rha4N biosynthesis, Fru-6P => GDP-D-Rha4N (M01006)
GDP-D-Rha biosynthesis, GDP-Man => GDP-D-Rha (M01018)
